# Flagellar assembly - Pseudodesulfovibrio nedwellii
KEGG pathway pnw02040
Organism: Pseudodesulfovibrio nedwellii (Prokaryotes > Bacteria > Thermodesulfobacteriota > Pseudodesulfovibrio)
Projected from a reference pathway through KEGG orthologs, so not all of it need apply to this organism.
Class: Cellular Processes > Cell motility

Genes:
* fliE (SYK_12510): flagellar hook-basal body complex protein FliE [K02408]
* fliF (SYK_12520): flagellar M-ring protein [K02409]
* fliG (SYK_12530): flagellar motor switch protein FliG [K02410]
* SYK_12540: flagellar assembly protein FliH [K02411]
* fliI (SYK_12550): flagellum-specific ATP synthase FliI [K02412; EC 7.4.2.8]
* SYK_20030: flagellar export protein FliJ [K02413]
* SYK_27670: hypothetical protein [K02414]
* SYK_08340: hypothetical protein [K02415]
* SYK_27420: flagellar protein FliL [K02415]
* fliM (SYK_06060): flagellar motor switch protein FliM [K02416]
* fliN (SYK_27410): flagellar motor switch protein FliN [K02417]
* SYK_27400: hypothetical protein [K02418]
* fliP (SYK_27390): flagellar biosynthetic protein FliP [K02419]
* fliQ (SYK_27380): flagellar biosynthetic protein FliQ [K02420]
* SYK_08270: flagellar biosynthetic protein FliR [K02421]
* flhA (SYK_08290): flagellar biosynthesis protein FlhA [K02400]
* flhB (SYK_08280): flagellar biosynthesis protein FlhB [K02401]
* SYK_00500: hypothetical protein [K02386]
* SYK_12490: flagellar basal body rod protein FlgB [K02387]
* flgC (SYK_12500): flagellar basal-body rod protein FlgC [K02388]
* flgD_1 (SYK_13430): basal-body rod modification protein FlgD [K02389]
* flgD_2 (SYK_27660): basal-body rod modification protein FlgD [K02389]
* flgE_1 (SYK_13440): flagellar hook protein FlgE [K02390]
* flgE_2 (SYK_20770): flagellar hook protein FlgE [K02390]
* flgE_3 (SYK_27650): flagellar hook protein FlgE [K02390]
* SYK_00480: flagellar basal-body rod protein FlgF [K02391]
* flgG (SYK_00490): flagellar basal-body rod protein FlgG [K02392]
* flgH (SYK_00510): flagellar L-ring protein [K02393]
* flgI (SYK_00520): flagellar P-ring protein [K02394]
* SYK_00560: flagellar hook-associated protein FlgK [K02396]
* SYK_13450: flagellar hook-associated protein FlgK [K02396]
* SYK_00570: flagellar hook-associated protein 3 [K02397]
* SYK_13460: hypothetical protein [K02397]
* SYK_34580: flagellin [K02406]
* SYK_04830: hypothetical protein [K02406]
* SYK_13410: flagellin [K02406]
* SYK_27640: flagellin [K02406]
* SYK_34570: flagellar hook-associated protein 2 [K02407]
* SYK_13470: hypothetical protein [K02407]
* SYK_34560: hypothetical protein [K02422]
* motA-2 (SYK_01800): chemotaxis protein MotA [K02556]
* pomA (SYK_05000): flagellar motor protein MotP [K02556]
* motA (SYK_07710): chemotaxis protein MotA [K02556]
* motA-1 (SYK_27450): chemotaxis protein MotA [K02556]
* SYK_01810: motB protein [K02557]
* pomB_1 (SYK_05010): chemotaxis protein [K02557]
* pomB_2 (SYK_05020): chemotaxis protein [K02557]
* SYK_07720: chemotaxis protein MotB [K02557]
* SYK_27430: chemotaxis protein MotB [K02557]
* SYK_27440: hypothetical protein [K02557]
* SYK_00600: hypothetical protein [K02398]
* SYK_17890: hypothetical protein [K02424]
* rpoD (SYK_06130): RNA polymerase sigma factor RpoD [K03086]
* SYK_00360: sigma-54-dependent Fis family transcriptional regulator [K10941]
* rpoN (SYK_06440): RNA polymerase sigma-54 factor [K03092]
* fliA (SYK_08320): RNA polymerase sigma factor [K02405]
